Pantothenate and CoA biosynthesis in Peptacetobacter hominis
Subsystem of 2518162.3 (emmamglass/ProbioticsAndWomensHealth), a genome-scale metabolic model of Peptacetobacter hominis. It holds 13 reactions and 10 genes.
The model file names no subsystems; reactions are grouped by the subsystem or pathway that their identifiers have in BiGG, VMH, KEGG or MetaCyc, so a group may be only a fragment of its pathway.
Identifiers like phx:KGNDJEFE_02084 are KEGG genes, often of other species, which seem to stand in for this genome's matching genes.

1. Acetolactate Synthase, EC 2.2.1.6
   2 Pyruvate + H+ => ALCTT + CO2  (cytosol)
   Genes: phx:KGNDJEFE_02084 or phx:KGNDJEFE_02087

2. 2,3-Dihydroxy-3-Methylbutanoate:Nadp+ Oxidoreductase (Isomerizing), EC 1.1.1.86
   NADPH + H+ + ALCTT <=> NADP + 2,3-Dihydroxy-isovalerate  (cytosol)
   Genes: phx:KGNDJEFE_02086

3. 2,3-Dihydroxy-3-methylbutanoate hydro-lyase, EC 4.2.1.9
   2,3-Dihydroxy-isovalerate => H2O + 3-Methyl-2-oxobutanoate  (cytosol)
   Genes: phx:KGNDJEFE_02085

4. 3-CH3-2-OXOBUTANOATE-OH-CH3-XFER-RXN, EC 2.1.2.11
   H2O + 3-Methyl-2-oxobutanoate + 5-10-Methylenetetrahydrofolate <=> 2-Dehydropantoate + Tetrahydrofolate  (cytosol)
   Genes: phx:KGNDJEFE_00151

5. CoA:apo-[acyl-carrier-protein] pantetheinephosphotransferase, EC 2.7.8.-, 2.7.8.7
   apo-ACP + CoA <=> Adenosine 3-5-bisphosphate + ACP  (cytosol)
   Genes: phx:KGNDJEFE_02270

6. ATP:pantothenate 4'-phosphotransferase, EC 2.7.1.33, 2.7.1.34
   Pantetheine + ATP <=> Phosphopantetheine + ADP + H+  (cytosol)
   Genes: phx:KGNDJEFE_00004

7. Pantetheine-Phosphate Adenylyltransferase, EC 2.7.7.3
   ATP + Phosphopantetheine => Dephospho-CoA + PPi  (cytosol)
   Genes: phx:KGNDJEFE_00906

8. Dephospho-Coa Kinase, EC 2.7.1.24
   ATP + Dephospho-CoA => ADP + CoA + H+  (cytosol)
   Genes: phx:KGNDJEFE_01954

9. ATP:pantothenate 4'-phosphotransferase, EC 2.7.1.33
   N-Pantothenoylcysteine + ATP <=> ADP + H+ + (R)-4'-Phosphopantothenoyl-L-cysteine  (cytosol)
   Genes: phx:KGNDJEFE_00004

10. N-[(R)-4'-Phosphopantothenoyl]-L-cysteine carboxy-lyase, EC 4.1.1.36
   (R)-4'-Phosphopantothenoyl-L-cysteine + H+ => Phosphopantetheine + CO2  (cytosol)
   Genes: phx:KGNDJEFE_00865

11. ATP:pantothenate 4-phosphotransferase
   PAN [extracellular] + H2O [cytosol] + ATP [cytosol] => ADP [cytosol] + Phosphate [cytosol] + H+ [cytosol] + PAN [cytosol]

12. ATP:pantothenate 4'-phosphotransferase, EC 2.7.1.33
   PAN + ATP <=> ADP + H+ + 4-phosphopantothenate  (cytosol)
   Genes: phx:KGNDJEFE_00004

13. (R)-4'-Phosphopantothenate:L-Cysteine Ligase, EC 6.3.2.5
   4-phosphopantothenate + CTP + L-Cysteine => CMP + PPi + 2 H+ + (R)-4'-Phosphopantothenoyl-L-cysteine  (cytosol)
   Genes: phx:KGNDJEFE_00865

Genes: phx:KGNDJEFE_02084, phx:KGNDJEFE_02087, phx:KGNDJEFE_00865, phx:KGNDJEFE_00906, phx:KGNDJEFE_02270, phx:KGNDJEFE_02085, phx:KGNDJEFE_02086, phx:KGNDJEFE_00004, phx:KGNDJEFE_01954, phx:KGNDJEFE_00151